# Vesicle trafficking > post-Golgi trafficking > clathrin coated vesicle (CCV) machinery > CCV accessory factor activities > clathrin assembly protein (PICALM9)

Organism: Solanum tuberosum
Source: MapMan bin assignment (PLAZA 5.0)

Genes assigned to this bin (2):
- LOC102606396 (putative clathrin assembly protein At1g25240)
- LOC107061993 (putative clathrin assembly protein At1g25240)

Identifier: 22.3.1.8.5
Parent bin: Vesicle trafficking > post-Golgi trafficking > clathrin coated vesicle (CCV) machinery > CCV accessory factor activities
